Organism: Acer truncatum
Source: MapMan bin assignment (PLAZA 5.0)

Genes assigned to this bin (2):
- Atru.chr1.953
- Atru.chr7.1705

MapMan bin: Protein biosynthesis > organelle machinery > mitochondrial ribosome > large ribosomal subunit proteome > component mtRPL36
Identifier: 17.7.1.1.29
Parent bin: Protein biosynthesis > organelle machinery > mitochondrial ribosome > large ribosomal subunit proteome
